Organism: Parabacteroides sp. D13
Category: Metabolite Pathway / Metabolic
Propagated by homology from SMP0000815

Description:
The creation of L-proline in E. coli starts with L-glutamic acid being phosphorylated through an ATP driven glutamate 5-kinase resulting in a L-glutamic acid 5-phosphate. This compound is then reduced through an NADPH driven gamma glutamyl phosphate reductase resulting in the release of a phosphate, an NADP and a L-glutamic gamma-semialdehyde. L-glutamic gamma-semialdehyde is dehydrated spontaneously, resulting in a release of water,hydrogen ion and 1-Pyrroline-5-carboxylic acid. The latter compound is reduced by an NADPH driven pyrroline-5-carboxylate reductase which is then reduced to L-proline. L-proline works as a repressor of the pyrroline-5-carboxylate reductase enzyme and glutamate 5-kinase. Three genetic loci, proA, proB and proC control the biosynthesis of L-proline in E. coli.The pathway begins with a reaction that is catalyzed by γ-glutamyl kinase, which is encoded by proB. Next, NADPH-dependent reduction of γ-glutamyl phosphate to glutamate-5-semialdehyde, occurs through catalyzation by glutamate-5-semialdehyde dehydrogenase, encoded by proA. Following this, both enzymes join together in a multimeric bi-functional enzyme complex called γ-glutamyl kinase-GP-reductase multienzyme complex. This formation is thought to protect the highly labile glutamyl phosphate from the antagonistic nucleophilic and aqueous environment found in the cell. Finally, NADPH-dependent pyrroline-5-carboxylate reductase encoded by proC catalyzes the reduction of pyrroline 5-carboxylate into L-proline. Proline is metabolized in E. coli by returning to the form of L-glutamate, which is then degraded to α-ketoglutarate,which serves as an intermediary of the TCA cycle. Interestingly enough, L-glutamate, the obligate intermediate of the proline degradation pathway, is not able to serve as an outright source of carbon and energy for E. coli, because the rate at which glutamate transport supplies exogenous glutamate is not adequate. The process by which proline is turned into L-glutamate starts with L-proline interacting with ubiquinone through a bifunctional protein putA resulting in an ubiquinol, a hydrogen ion and a 1-pyrroline-5-carboxylic acid. The latter compound is then hydrated spontaneously resulting in a L-glutamic gamma-semialdehyde. This compound is then processed by interacting with water through an NAD driven bifunctional protein putA resulting in a hydrogen ion, NADH and L-glutamic acid.

Proteins:
Gamma-glutamyl phosphate reductase; Pyrroline-5-carboxylate reductase; Glutamate 5-kinase; Spermidine/putrescine import ATP-binding protein PotA; Valine--tRNA ligase

Genes in the diagram:
proA, proC, pruA, proB, potA, pstC, valS

Compounds and other labels in the diagram:
1-Pyrroline-5-carboxylic acid; Adenosine diphosphate; Adenosine triphosphate; Hydrogen Ion;  L-Glutamate; L-Glutamic acid; L-Glutamic acid 5-phosphate; L-Glutamic γ-semialdehyde; L-Proline; NAD; NADH; NADP; NADPH; Phosphate; Protein; Ubiquinol-1; Ubiquinone-1; Water

Reactions among these elements:
1. L-Glutamic γ-semialdehyde <=> 1-Pyrroline-5-carboxylic acid
2. 1-Pyrroline-5-carboxylic acid + Hydrogen Ion + NADPH => NADP + L-Proline; enzyme: pyrroline-5-carboxylate reductase, Pyrroline-5-carboxylate reductase

Pathway: Proline Metabolism (SMP0385524)